Phenylalanine, tyrosine and tryptophan biosynthesis - Beijerinckiaceae bacterium RH AL1
KEGG pathway bbar00400
Organism: Beijerinckiaceae bacterium RH AL1 (Prokaryotes > Bacteria > Alphaproteobacteria > unclassified Beijerinckiaceae)
Genes are placed on KEGG's reference pathway by orthology. The organism may not use every step.
Class: Metabolism > Amino acid metabolism

Shikimate pathway, phosphoenolpyruvate + erythrose-4P => chorismate (module M00022, complete in this genome):
Step 1: Phosphoenolpyruvate + D-Erythrose 4-phosphate => 2-Dehydro-3-deoxy-D-arabino-heptonate 7-phosphate. Phosphoenolpyruvate + D-Erythrose 4-phosphate + H2O <=> 2-Dehydro-3-deoxy-D-arabino-heptonate 7-phosphate + Orthophosphate (R01826, EC 2.5.1.54). Catalysed by 3-deoxy-7-phosphoheptulonate synthase: aroH (RHAL1_01472).
Step 2: 2-Dehydro-3-deoxy-D-arabino-heptonate 7-phosphate => 3-Dehydroquinate. 2-Dehydro-3-deoxy-D-arabino-heptonate 7-phosphate <=> 3-Dehydroquinate + Orthophosphate (R03083, EC 4.2.3.4). Catalysed by 3-dehydroquinate synthase: RHAL1_00820; shikimate kinase / 3-dehydroquinate synthase: aroB (RHAL1_03041).
Step 3: 3-Dehydroquinate <=> 3-Dehydroshikimate. 3-Dehydroquinate <=> 3-Dehydroshikimate + H2O (R03084, EC 4.2.1.10). Catalysed by 3-dehydroquinate dehydratase II: aroQ (RHAL1_02002).
Step 4: 3-Dehydroshikimate <=> Shikimate. Shikimate + NADP+ <=> 3-Dehydroshikimate + NADPH + H+ (R02413, EC 1.1.1.25). Catalysed by shikimate dehydrogenase: aroE (RHAL1_04180).
Step 5: Shikimate => Shikimate 3-phosphate. ATP + Shikimate <=> ADP + Shikimate 3-phosphate (R02412, EC 2.7.1.71). Catalysed by shikimate kinase / 3-dehydroquinate synthase: aroB.
Step 6: Shikimate 3-phosphate <=> 5-O-(1-Carboxyvinyl)-3-phosphoshikimate. Phosphoenolpyruvate + Shikimate 3-phosphate <=> Orthophosphate + 5-O-(1-Carboxyvinyl)-3-phosphoshikimate (R03460, EC 2.5.1.19). Catalysed by 3-phosphoshikimate 1-carboxyvinyltransferase: aroA (RHAL1_00477).
Step 7: 5-O-(1-Carboxyvinyl)-3-phosphoshikimate => Chorismate. 5-O-(1-Carboxyvinyl)-3-phosphoshikimate <=> Chorismate + Orthophosphate (R01714, EC 4.2.3.5). Catalysed by chorismate synthase: aroC (RHAL1_01624).

Tryptophan biosynthesis, chorismate => tryptophan (module M00023, complete in this genome):
Step 1: Chorismate => Anthranilate. Chorismate + Ammonia <=> Anthranilate + Pyruvate + H2O (R00985, EC 4.1.3.27). Catalysed by anthranilate synthase component I: trpE (RHAL1_01785); anthranilate synthase component II: pabA_2 (RHAL1_01981). Alternatively: Chorismate + L-Glutamine <=> Anthranilate + Pyruvate + L-Glutamate (R00986, EC 4.1.3.27). Catalysed by anthranilate synthase component I: trpE; anthranilate synthase component II: pabA_2.
Step 2: Anthranilate <=> N-(5-Phospho-D-ribosyl)anthranilate. N-(5-Phospho-D-ribosyl)anthranilate + Diphosphate <=> Anthranilate + 5-Phospho-alpha-D-ribose 1-diphosphate (R01073, EC 2.4.2.18). Catalysed by anthranilate phosphoribosyltransferase: trpD (RHAL1_01982).
Step 3: N-(5-Phospho-D-ribosyl)anthranilate <=> 1-(2-Carboxyphenylamino)-1-deoxy-D-ribulose 5-phosphate (R03509, EC 5.3.1.24). Catalysed by phosphoribosylanthranilate isomerase: trpF (RHAL1_04141).
Step 4: 1-(2-Carboxyphenylamino)-1-deoxy-D-ribulose 5-phosphate <=> Indoleglycerol phosphate. 1-(2-Carboxyphenylamino)-1-deoxy-D-ribulose 5-phosphate <=> Indoleglycerol phosphate + CO2 + H2O (R03508, EC 4.1.1.48). Catalysed by indole-3-glycerol phosphate synthase: trpC (RHAL1_01983).
Step 5: Indoleglycerol phosphate <=> L-Tryptophan. L-Serine + Indoleglycerol phosphate <=> L-Tryptophan + D-Glyceraldehyde 3-phosphate + H2O (R02722, EC 4.2.1.20). Catalysed by tryptophan synthase alpha chain: trpA (RHAL1_01250); tryptophan synthase beta chain: trpB (RHAL1_00730).

Further reactions:
* Prephenate => Phenylpyruvate. Prephenate <=> Phenylpyruvate + H2O + CO2 (R01373, EC 4.2.1.51). Catalysed by prephenate dehydratase: RHAL1_00588.
* Phenylpyruvate <=> L-Phenylalanine. L-Phenylalanine + 2-Oxoglutarate <=> Phenylpyruvate + L-Glutamate (R00694, EC 2.6.1.1, 2.6.1.9). Catalysed by aspartate aminotransferase: aatA (RHAL1_00767); histidinol-phosphate aminotransferase: hisC (RHAL1_00441).
* Prephenate <=> 3-(4-Hydroxyphenyl)pyruvate. Prephenate + NAD+ <=> 3-(4-Hydroxyphenyl)pyruvate + CO2 + NADH + H+ (R01728, EC 1.3.1.12). Catalysed by cyclohexadieny/prephenate dehydrogenase: tyrC (RHAL1_00440).
* 3-(4-Hydroxyphenyl)pyruvate <=> L-Tyrosine. L-Tyrosine + 2-Oxoglutarate <=> 3-(4-Hydroxyphenyl)pyruvate + L-Glutamate (R00734, EC 2.6.1.1, 2.6.1.9). Catalysed by aspartate aminotransferase: aatA; histidinol-phosphate aminotransferase: hisC.
* L-Arogenate => L-Tyrosine. L-Arogenate + NAD+ <=> L-Tyrosine + CO2 + NADH + H+ (R00732, EC 1.3.1.43). Catalysed by cyclohexadieny/prephenate dehydrogenase: tyrC.
* L-Arogenate => L-Phenylalanine. L-Arogenate <=> L-Phenylalanine + H2O + CO2 (R00691, EC 4.2.1.51). Catalysed by prephenate dehydratase: RHAL1_00588.
* Indoleglycerol phosphate <=> Indole. Indoleglycerol phosphate <=> Indole + D-Glyceraldehyde 3-phosphate (R02340, EC 4.2.1.20). Catalysed by tryptophan synthase alpha chain: trpA; tryptophan synthase beta chain: trpB.
* Indole => L-Tryptophan. L-Serine + Indole <=> L-Tryptophan + H2O (R00674, EC 4.2.1.20). Catalysed by tryptophan synthase alpha chain: trpA; tryptophan synthase beta chain: trpB.

Modules complete in this genome:
* Shikimate pathway, phosphoenolpyruvate + erythrose-4P => chorismate (M00022)
* Tryptophan biosynthesis, chorismate => tryptophan (M00023)
